Tetrahydrofolate interconversion in Candidatus Marinarcus aquaticus

Class: One-carbon metabolism. Proteins placed by automatic annotation (unreviewed entries).

Member: glycine hydroxymethyltransferase (EC 2.1.2.1). Genes: glyA (CRV04_05380, A0A4Q0XQB7), glyA (CRV04_01170, A0A4Q0XXF7)
  (6R)-5,10-methylene-5,6,7,8-tetrahydrofolate + glycine + H2O = (6S)-5,6,7,8-tetrahydrofolate + L-serine [RHEA:15481]
Member: methylenetetrahydrofolate reductase (NADH) (EC 1.5.1.54); methylenetetrahydrofolate reductase [NAD(P)H] (EC 1.5.1.20). Genes: CRV04_08190 (A0A4Q0XPH2)
  (6S)-5-methyl-5,6,7,8-tetrahydrofolate + NAD(+) = (6R)-5,10-methylene-5,6,7,8-tetrahydrofolate + NADH + H(+) [RHEA:19821]
Member: methenyltetrahydrofolate cyclohydrolase (EC 3.5.4.9); methylenetetrahydrofolate dehydrogenase (NADP(+)) (EC 1.5.1.5). Genes: folD (CRV04_01050, A0A4V1LPB6)
  (6R)-5,10-methenyltetrahydrofolate + H2O = (6R)-10-formyltetrahydrofolate + H(+) [RHEA:23700]
  (6R)-5,10-methylene-5,6,7,8-tetrahydrofolate + NADP(+) = (6R)-5,10-methenyltetrahydrofolate + NADPH [RHEA:22812]
